Fatty acid degradation - Glaesserella sp. 15-184
KEGG pathway gle00071
Organism: Glaesserella sp. 15-184 (Prokaryotes > Bacteria > other Gammaproteobacteria > Glaesserella)
Genes are placed on KEGG's reference pathway by orthology. The organism may not use every step.
Only part of this genome's gene assignments is listed here.
Class: Metabolism > Lipid metabolism

beta-Oxidation (module M00087, partly present)
1. Palmitoyl-CoA => trans-Hexadec-2-enoyl-CoA. Reaction R01279.
2. trans-Hexadec-2-enoyl-CoA <=> (S)-3-Hydroxyhexadecanoyl-CoA. (S)-3-Hydroxyhexadecanoyl-CoA <=> trans-Hexadec-2-enoyl-CoA + H2O (R04738, EC 4.2.1.17). Catalysed by 3-hydroxyacyl-CoA dehydrogenase / enoyl-CoA hydratase / 3-hydroxybutyryl-CoA epimerase: CJD39_04680.
3. (S)-3-Hydroxyhexadecanoyl-CoA <=> 3-Oxopalmitoyl-CoA. (S)-3-Hydroxyhexadecanoyl-CoA + NAD+ <=> 3-Oxopalmitoyl-CoA + NADH + H+ (R04737, EC 1.1.1.35). Catalysed by 3-hydroxyacyl-CoA dehydrogenase / enoyl-CoA hydratase / 3-hydroxybutyryl-CoA epimerase: CJD39_04680.
4. 3-Oxopalmitoyl-CoA <=> Tetradecanoyl-CoA + Acetyl-CoA. Tetradecanoyl-CoA + Acetyl-CoA <=> CoA + 3-Oxopalmitoyl-CoA (R03991, EC 2.3.1.16). Catalysed by acetyl-CoA acyltransferase: CJD39_04685.
5. Tetradecanoyl-CoA => trans-Tetradec-2-enoyl-CoA. Reaction R03990.
6. trans-Tetradec-2-enoyl-CoA <=> (S)-3-Hydroxytetradecanoyl-CoA. (S)-3-Hydroxytetradecanoyl-CoA <=> trans-Tetradec-2-enoyl-CoA + H2O (R04740, EC 4.2.1.17). Catalysed by 3-hydroxyacyl-CoA dehydrogenase / enoyl-CoA hydratase / 3-hydroxybutyryl-CoA epimerase: CJD39_04680.
7. (S)-3-Hydroxytetradecanoyl-CoA <=> 3-Oxotetradecanoyl-CoA. (S)-3-Hydroxytetradecanoyl-CoA + NAD+ <=> 3-Oxotetradecanoyl-CoA + NADH (R04739, EC 1.1.1.35). Catalysed by 3-hydroxyacyl-CoA dehydrogenase / enoyl-CoA hydratase / 3-hydroxybutyryl-CoA epimerase: CJD39_04680.
8. 3-Oxotetradecanoyl-CoA <=> Lauroyl-CoA + Acetyl-CoA. Lauroyl-CoA + Acetyl-CoA <=> CoA + 3-Oxotetradecanoyl-CoA (R03858, EC 2.3.1.16). Catalysed by acetyl-CoA acyltransferase: CJD39_04685.
9. Lauroyl-CoA => 2-trans-Dodecenoyl-CoA. Reaction R03857.
10. 2-trans-Dodecenoyl-CoA <=> (S)-3-Hydroxydodecanoyl-CoA. (S)-3-Hydroxydodecanoyl-CoA <=> 2-trans-Dodecenoyl-CoA + H2O (R04170, EC 4.2.1.17). Catalysed by 3-hydroxyacyl-CoA dehydrogenase / enoyl-CoA hydratase / 3-hydroxybutyryl-CoA epimerase: CJD39_04680.
11. (S)-3-Hydroxydodecanoyl-CoA <=> 3-Oxododecanoyl-CoA. (S)-3-Hydroxydodecanoyl-CoA + NAD+ <=> 3-Oxododecanoyl-CoA + NADH + H+ (R04741, EC 1.1.1.35). Catalysed by 3-hydroxyacyl-CoA dehydrogenase / enoyl-CoA hydratase / 3-hydroxybutyryl-CoA epimerase: CJD39_04680.
12. 3-Oxododecanoyl-CoA <=> Decanoyl-CoA + Acetyl-CoA. Decanoyl-CoA + Acetyl-CoA <=> CoA + 3-Oxododecanoyl-CoA (R04742, EC 2.3.1.16). Catalysed by acetyl-CoA acyltransferase: CJD39_04685.
13. Decanoyl-CoA => trans-Dec-2-enoyl-CoA. Reaction R04754.
14. trans-Dec-2-enoyl-CoA <=> (S)-Hydroxydecanoyl-CoA. (S)-Hydroxydecanoyl-CoA <=> trans-Dec-2-enoyl-CoA + H2O (R04744, EC 4.2.1.17). Catalysed by 3-hydroxyacyl-CoA dehydrogenase / enoyl-CoA hydratase / 3-hydroxybutyryl-CoA epimerase: CJD39_04680.
15. (S)-Hydroxydecanoyl-CoA <=> 3-Oxodecanoyl-CoA. Reaction R04743.
16. 3-Oxodecanoyl-CoA <=> Octanoyl-CoA + Acetyl-CoA. Octanoyl-CoA + Acetyl-CoA <=> CoA + 3-Oxodecanoyl-CoA (R03778, EC 2.3.1.16). Catalysed by acetyl-CoA acyltransferase: CJD39_04685.
17. Octanoyl-CoA => trans-Oct-2-enoyl-CoA. Reaction R03777.
18. trans-Oct-2-enoyl-CoA <=> (S)-3-Hydroxyoctanoyl-CoA. (S)-3-Hydroxyoctanoyl-CoA <=> trans-Oct-2-enoyl-CoA + H2O (R04746, EC 4.2.1.17). Catalysed by 3-hydroxyacyl-CoA dehydrogenase / enoyl-CoA hydratase / 3-hydroxybutyryl-CoA epimerase: CJD39_04680.
19. (S)-3-Hydroxyoctanoyl-CoA <=> 3-Oxooctanoyl-CoA. (S)-3-Hydroxyoctanoyl-CoA + NAD+ <=> 3-Oxooctanoyl-CoA + NADH + H+ (R04745, EC 1.1.1.35). Catalysed by 3-hydroxyacyl-CoA dehydrogenase / enoyl-CoA hydratase / 3-hydroxybutyryl-CoA epimerase: CJD39_04680.
20. 3-Oxooctanoyl-CoA <=> Hexanoyl-CoA + Acetyl-CoA. Hexanoyl-CoA + Acetyl-CoA <=> CoA + 3-Oxooctanoyl-CoA (R04747, EC 2.3.1.16). Catalysed by acetyl-CoA acyltransferase: CJD39_04685.
21. Hexanoyl-CoA => trans-Hex-2-enoyl-CoA. Reaction R04751.
22. trans-Hex-2-enoyl-CoA <=> (S)-Hydroxyhexanoyl-CoA. (S)-Hydroxyhexanoyl-CoA <=> trans-Hex-2-enoyl-CoA + H2O (R04749, EC 4.2.1.17). Catalysed by 3-hydroxyacyl-CoA dehydrogenase / enoyl-CoA hydratase / 3-hydroxybutyryl-CoA epimerase: CJD39_04680.
23. (S)-Hydroxyhexanoyl-CoA <=> 3-Oxohexanoyl-CoA. (S)-Hydroxyhexanoyl-CoA + NAD+ <=> 3-Oxohexanoyl-CoA + NADH + H+ (R04748, EC 1.1.1.35). Catalysed by 3-hydroxyacyl-CoA dehydrogenase / enoyl-CoA hydratase / 3-hydroxybutyryl-CoA epimerase: CJD39_04680.
24. 3-Oxohexanoyl-CoA <=> Butanoyl-CoA + Acetyl-CoA. Acetyl-CoA + Butanoyl-CoA <=> CoA + 3-Oxohexanoyl-CoA (R01177, EC 2.3.1.16). Catalysed by acetyl-CoA acyltransferase: CJD39_04685.
25. Butanoyl-CoA => Crotonoyl-CoA. Reaction R01175.
26. Crotonoyl-CoA <=> (S)-3-Hydroxybutanoyl-CoA. (S)-3-Hydroxybutanoyl-CoA <=> Crotonoyl-CoA + H2O (R03026, EC 4.2.1.17). Catalysed by 3-hydroxyacyl-CoA dehydrogenase / enoyl-CoA hydratase / 3-hydroxybutyryl-CoA epimerase: CJD39_04680.
27. (S)-3-Hydroxybutanoyl-CoA <=> Acetoacetyl-CoA. (S)-3-Hydroxybutanoyl-CoA + NAD+ <=> Acetoacetyl-CoA + NADH + H+ (R01975, EC 1.1.1.35). Catalysed by 3-hydroxyacyl-CoA dehydrogenase / enoyl-CoA hydratase / 3-hydroxybutyryl-CoA epimerase: CJD39_04680.
28. Acetoacetyl-CoA <=> Acetyl-CoA. 2 Acetyl-CoA <=> CoA + Acetoacetyl-CoA (R00238, EC 2.3.1.16). Catalysed by acetyl-CoA acyltransferase: CJD39_04685.

Further reactions
  Hexadecanoic acid <=> Palmitoyl-CoA. ATP + Hexadecanoic acid + CoA <=> AMP + Palmitoyl-CoA + Diphosphate (R01280, EC 6.2.1.3). Catalysed by long-chain-fatty-acid---CoA ligase: CJD39_02160, CJD39_10305.
  (S)-3-Hydroxybutanoyl-CoA <=> (R)-3-Hydroxybutanoyl-CoA (R03276, EC 5.1.2.3). Catalysed by 3-hydroxyacyl-CoA dehydrogenase / enoyl-CoA hydratase / 3-hydroxybutyryl-CoA epimerase: CJD39_04680.
  Primary alcohol <=> Aldehyde. Primary alcohol + NAD+ <=> Aldehyde + NADH + H+ (R00623, EC 1.1.1.1). Catalysed by acetaldehyde dehydrogenase / alcohol dehydrogenase: CJD39_10380.

Modules complete in this genome
  beta-Oxidation, acyl-CoA synthesis (M00086)
